One subsystem of EMBL GEMs Phaeodactylibacter xiamenensis KD52, a genome-scale metabolic model of Phaeodactylibacter xiamenensis KD52: 5 reactions and 2 genes.
The model file names no subsystems; reactions are grouped by the subsystem or pathway that their identifiers have in BiGG, VMH, KEGG or MetaCyc, so a group may be only a fragment of its pathway.

1. 3-hydroxyacyl-CoA dehydratase (3-hydroxyisobutyryl-CoA) (mitochondria), EC 4.2.1.17
   H2O + 2-Methylprop-2-enoyl-CoA => (S)-3-Hydroxyisobutyryl-CoA  (cytosol)

2. 2 Methylprop 2 enoyl CoA  2 Methylbut 2 enoyl CoA, EC 4.2.1.17
   H2O + Trans-2-Methylbut-2-enoyl-CoA <=> (S)-3-Hydroxy-2-methylbutyryl-CoA  (cytosol)

3. 3 hydroxyacyl CoA dehydrogenase  2 Methylacetoacetyl CoA, EC 1.1.1.35
   NAD+ + (S)-3-Hydroxy-2-methylbutyryl-CoA <=> H+ + NADH + 2-Methyl-3-acetoacetyl-CoA  (cytosol)
   Genes: WP_044215646.1

4. 2-Methylacetyl-CoA thiolase, EC 2.3.1.9
   CoA + 2-Methyl-3-acetoacetyl-CoA => Acetyl-CoA + Propanoyl-CoA  (cytosol)
   Genes: ACO08I_RS23905 [WP_044215644_1]

5. 2-oxoisovalerate dehydrogenase (acylating; 3-methyl-2-oxopentanoate), EC 1.2.1.25
   (S)-3-Methyl-2-oxopentanoate + CoA + NAD+ => CO2 + NADH + 2-Methylbutanoyl-CoA  (cytosol)

Genes: WP_044215646.1, ACO08I_RS23905

Subsystem: Valine, leucine and isoleucine degradation